Pantothenate/CoA biosynthesis in Candidatus Lokiarchaeum ossiferum

Genome GCA_025839675.1 (Asgardarchaeota); 8 of 13 orthologous groups present.

- PanB, Ketopantoate hydroxymethyltransferase (COG0413; EC 2.1.2.11): NEF87_002651 (UYP46366.1, 309 aa)
  (6R)-5,10-methylene-5,6,7,8-tetrahydrofolate + 3-methyl-2-oxobutanoate + H2O = 2-dehydropantoate + (6S)-5,6,7,8-tetrahydrofolate
- PanE, Ketopantoate reductase (COG1893; EC 1.1.1.169): NEF87_002649 (UYP46364.1, 320 aa), NEF87_002983 (UYP46698.1, 330 aa)
  (R)-pantoate + NADP(+) = 2-dehydropantoate + NADPH + H(+)
- GadA, Aspartate 1-decarboxylase (COG0076; EC 4.1.1.11): NEF87_001814 (UYP45529.1, 463 aa), NEF87_002612 (UYP46327.1, 417 aa)
  L-aspartate + H(+) = beta-alanine + CO2
- aPPS, Archaeal pantothenate synthetase (pantoate--beta-alanine ligase, ADP-forming) (COG1701; EC 6.3.2.44): NEF87_002631 (UYP46346.1, 257 aa)
  (R)-pantoate + beta-alanine + ATP = (R)-pantothenate + ADP + phosphate + H(+)
- PoK, Archaeal pantoate kinase (COG1829; EC 2.7.1.169): NEF87_002633 (UYP46348.1, 330 aa)
  (R)-pantoate + ATP = (R)-4-phosphopantoate + ADP + H(+)
- CoaBC, Phosphopantothenoylcysteine synthetase (COG0452; EC 4.1.1.36;EC 6.3.2.5): NEF87_001818 (UYP45533.1, 423 aa)
  N-[(R)-4-phosphopantothenoyl]-L-cysteine + H(+) = (R)-4'-phosphopantetheine + CO2; (R)-4'-phosphopantothenate + L-cysteine + CTP = N-[(R)-4-phosphopantothenoyl]-L-cysteine + CMP + diphosphate + H(+)
- CAB4, Phosphopantetheine adenylyltransferase (COG1019; EC 2.7.7.3): NEF87_001455 (UYP45170.1, 157 aa)
  (R)-4'-phosphopantetheine + ATP + H(+) = 3'-dephospho-CoA + diphosphate
- CoaE, Dephospho-CoA kinase (COG0237; EC 2.7.1.24): NEF87_004242 (UYP47957.1, 186 aa)
  3'-dephospho-CoA + ATP = ADP + CoA + H(+)
Not found in this genome: PanD (COG0853), PanC (COG0414), CoaA (COG1072), PanK (COG5146), CoaD (COG0669)
